Organism: Aequorivita lipolytica. Proteins placed by automatic annotation (unreviewed entries).

Member: beta-ketoacyl-[acyl-carrier-protein] synthase III (EC 2.3.1.180). Genes: fabH (ESV24_13670, A0A5C6YMB5), fabH (ESV24_03385, A0A5C6YRW4)
  malonyl-[ACP] + acetyl-CoA + H(+) = 3-oxobutanoyl-[ACP] + CO2 + CoA [RHEA:12080]
Member: 3-oxoacyl-[acyl-carrier-protein] reductase (EC 1.1.1.100). Genes: fabG (ESV24_12100, A0A5C6YN04)
  a (3R)-hydroxyacyl-[ACP] + NADP(+) = a 3-oxoacyl-[ACP] + NADPH + H(+) [RHEA:17397]
Member: beta-ketoacyl-[acyl-carrier-protein] synthase I (EC 2.3.1.41); beta-ketoacyl-[acyl-carrier-protein] synthase II (EC 2.3.1.179). Genes: fabF (ESV24_03105, A0A5C6YT40)
  a fatty acyl-[ACP] + malonyl-[ACP] + H(+) = a 3-oxoacyl-[ACP] + holo-[ACP] + CO2 [RHEA:22836]
  (9Z)-hexadecenoyl-[ACP] + malonyl-[ACP] + H(+) = 3-oxo-(11Z)-octadecenoyl-[ACP] + holo-[ACP] + CO2 [RHEA:55040]
Other members. Genes: accB (ESV24_03380, A0A5C6YRR9), acpP (ESV24_03100, A0A5C6YSY0), acpP (ESV24_00445, A0A5C6YU18)

Pathway: fatty acid biosynthesis (lipid metabolism) in Aequorivita lipolytica.
